Beta-alanine metabolism in Providencia rettgeri Dmel1
Subsystem of AGORA2 Providencia rettgeri Dmel1, a genome-scale metabolic model of Providencia rettgeri Dmel1, version 2.01. It holds 8 reactions and 16 genes.
Reactions are grouped by the subsystem they have in other AGORA2 strains.

1. Aminobutyraldehyde Dehydrogenase (ABUTD), EC 1.2.1.-, 1.2.1.19, 1.2.1.3
   4-Aminobutanal + H2O + NAD+ → 4-Aminobutanoate + 2 H+ + NADH  (cytoplasm)
   Genes: WP_004908408.1 or OOC_RS10330 or gapA [WP_004911198.1] or WP_004910643.1 or OOC_RS05760 or WP_004906793.1 or OOC_RS01775 or I6L80_RS10215 [WP_004912316.1]

2. 4-Aminobutyraldehyde:nad[c]+ oxidoreductase (ABUTR), EC 1.2.1.3
   4-Aminobutanal + H2O + NADP+ ⇌ 4-Aminobutanoate + 2 H+ + NADPH  (cytoplasm)
   Genes: OOC_RS05760 or WP_004910643.1 or OOC_RS10330 or gapA [WP_004911198.1] or WP_004908408.1

3. Aspartate 1-Decarboxylase (ASP1DC), EC 4.1.1.11, 4.1.1.15
   L-aspartate + H+ → beta-alanine + CO2  (cytoplasm)
   Genes: 1141663.3.3454.peg

4. beta-Alanyl-N(pai)-methyl-L-histidine hydrolase (BAMHH)
   Anserine + H2O ⇌ 3-Methylhistidine + beta-alanine  (cytoplasm)
   Genes: pepQ [WP_004914865.1]

5. N-(D-1-carboxyethyl)-beta-alanine:NAD+ oxidoreductase(beta-alanine-forming) (CEBALAOR)
   beta-Alanopine + H2O + NAD+ ⇌ beta-alanine + H+ + NADH + Pyruvate  (cytoplasm)
   Genes: folA [WP_004908621.1] or OOC_RS06185

6. N-Acetyl-beta-alanine amidohydrolase (NABALAAH)
   H2O + N-Acetyl-beta-alanine ⇌ Acetate + beta-alanine  (cytoplasm)
   Genes: WP_004908999.1 or OOC_RS06845

7. beta-Alanyl-CoA cmmonia-lyase (BACOAAL)
   beta-Alanyl-CoA ⇌ H+ + Ammonium + acryloyl-CoA(4-)  (cytoplasm)
   Genes: OOC_RS02560 or argH [WP_004907096.1]

8. Beta-Aminopropion Aldehyde:NAD+ Oxidoreductase (BAMPPALDOX)
   beta-Aminopropion aldehyde + H2O + NAD+ → beta-alanine + 2 H+ + NADH  (cytoplasm)
   Genes: gapA [WP_004911198.1] or OOC_RS10330 or WP_004908408.1 or OOC_RS05760 or WP_004910643.1